Pathway: Fatty acid degradation - Acetivibrio thermocellus ATCC 27405
KEGG pathway cth00071
Organism: Acetivibrio thermocellus ATCC 27405 (Prokaryotes > Bacteria > Clostridia > Acetivibrio)
Projected from a reference pathway through KEGG orthologs, so not all of it need apply to this organism.
Class: Metabolism > Lipid metabolism

## Reactions
- Hexadecanoic acid <=> Palmitoyl-CoA. ATP + Hexadecanoic acid + CoA <=> AMP + Palmitoyl-CoA + Diphosphate (R01280, EC 6.2.1.3). Catalysed by long-chain-fatty-acid---CoA ligase: Cthe_0133, Cthe_1232, Cthe_3124.
- Primary alcohol <=> Aldehyde. Primary alcohol + NAD+ <=> Aldehyde + NADH + H+ (R00623, EC 1.1.1.1). Catalysed by acetaldehyde dehydrogenase / alcohol dehydrogenase: Cthe_0423.
- Aldehyde <=> Fatty acid. Aldehyde + NAD+ + H2O <=> Fatty acid + NADH + H+ (R00631, EC 1.2.1.3). Catalysed by aldehyde dehydrogenase (NAD+): Cthe_2238.

## Modules complete in this genome
- beta-Oxidation, acyl-CoA synthesis (M00086)
